L-tryptophan biosynthesis in Bacillus oleivorans

Class: Amino-acid biosynthesis. Proteins placed by automatic annotation (unreviewed entries).

Sub-pathway: L-tryptophan from chorismate
Step 1 of 5: anthranilate synthase (EC 4.1.3.27). Genes: trpE (SAMN05877753_102515, A0A285CLJ6)
  chorismate + L-glutamine = anthranilate + pyruvate + L-glutamate + H(+) [RHEA:21732]
Step 2 of 5: anthranilate phosphoribosyltransferase (EC 2.4.2.18). Genes: trpD (SAMN05877753_102517, A0A285CLI9)
  N-(5-phospho-beta-D-ribosyl)anthranilate + diphosphate = 5-phospho-alpha-D-ribose 1-diphosphate + anthranilate [RHEA:11768]
Step 3 of 5: phosphoribosylanthranilate isomerase (EC 5.3.1.24). Genes: trpF (SAMN05877753_102519, A0A285CLY3)
  N-(5-phospho-beta-D-ribosyl)anthranilate = 1-(2-carboxyphenylamino)-1-deoxy-D-ribulose 5-phosphate [RHEA:21540]
Step 4 of 5: indole-3-glycerol-phosphate synthase (EC 4.1.1.48). Genes: trpC (SAMN05877753_102518, A0A285CN41)
  1-(2-carboxyphenylamino)-1-deoxy-D-ribulose 5-phosphate + H(+) = (1S,2R)-1-C-(indol-3-yl)glycerol 3-phosphate + CO2 + H2O [RHEA:23476]
Step 5 of 5: tryptophan synthase (EC 4.2.1.20). Genes: trpA (SAMN05877753_102521, A0A285CLI5), trpB (SAMN05877753_102520, A0A285CLK4)
  (1S,2R)-1-C-(indol-3-yl)glycerol 3-phosphate + L-serine = D-glyceraldehyde 3-phosphate + L-tryptophan + H2O [RHEA:10532]
